# Protein modification > methylation

Organism: Zostera marina
Source: MapMan bin assignment (PLAZA 5.0)

Protein modification > methylation > glutamate O-carboxy-methyltransferase (1):
- Zosma03g36250

Protein modification > methylation > type-I arginine N-methyltransferase (PRMT10) (1):
- Zosma01g07830

Protein modification > methylation > type-II arginine N-methyltransferase (PRMT7) (1):
Zosma06g03750

Protein modification > methylation > protein-S-isoprenylcysteine O-carboxy-methyltransferase (1):
- Zosma06g28060

Identifier: 18.10
Parent bin: Protein modification
Child terms with annotated genes: Protein modification > methylation > glutamate O-carboxy-methyltransferase (1); Protein modification > methylation > type-I arginine N-methyltransferase (PRMT10) (1); Protein modification > methylation > type-II arginine N-methyltransferase (PRMT7) (1); Protein modification > methylation > protein-S-isoprenylcysteine O-carboxy-methyltransferase (1)
